# Stilbenoid, diarylheptanoid and gingerol biosynthesis - Apium graveolens (celery)
KEGG pathway agrv00945
Organism: Apium graveolens (celery) (Eukaryotes > Plants > Eudicots > Parsley family)
Genes are placed on KEGG's reference pathway by orthology. The organism may not use every step.
Only part of this genome's gene assignments is listed here.
Class: Metabolism > Biosynthesis of other secondary metabolites

[Reactions]
p-Coumaroyl-CoA => 4-Coumaroylshikimate. p-Coumaroyl-CoA + Shikimate <=> CoA + 4-Coumaroylshikimate (R02416, EC 2.3.1.133). Catalysed by shikimate O-hydroxycinnamoyltransferase: 141670379, 141675228.
5-O-Caffeoylshikimic acid => Caffeoyl-CoA. 5-O-Caffeoylshikimic acid + CoA <=> Caffeoyl-CoA + Shikimate (R07433, EC 2.3.1.133). Catalysed by shikimate O-hydroxycinnamoyltransferase: 141670379, 141675228.
p-Coumaroyl-CoA => p-Coumaroyl quinic acid. p-Coumaroyl-CoA + Quinate <=> CoA + p-Coumaroyl quinic acid (R07432, EC 2.3.1.133). Catalysed by shikimate O-hydroxycinnamoyltransferase: 141670379, 141675228.
Chlorogenate => Caffeoyl-CoA. Caffeoyl-CoA + Quinate <=> CoA + Chlorogenate (R01945, EC 2.3.1.133). Catalysed by shikimate O-hydroxycinnamoyltransferase: 141670379, 141675228.
